# Polyamine metabolism > polyamine conjugation

Organism: Coffea canephora
Source: MapMan bin assignment (PLAZA 5.0)

Polyamine metabolism > polyamine conjugation > spermidine disinapoyl transferase (1):
Cc01_g15020

Polyamine metabolism > polyamine conjugation > polyamine N-acetyltransferase (NATA) (2):
- Cc02_g11190
- Cc02_g11200

Identifier: 8.4
Parent bin: Polyamine metabolism
Child terms with annotated genes: Polyamine metabolism > polyamine conjugation > spermidine disinapoyl transferase (1); Polyamine metabolism > polyamine conjugation > polyamine N-acetyltransferase (NATA) (2)
